# Biosynthesis of unsaturated fatty acids - Streptomyces rapamycinicus
KEGG pathway src01040
Organism: Streptomyces rapamycinicus (Prokaryotes > Bacteria > Actinomycetota > Streptomyces)
Derived from the reference map by orthology, which does not show that the pathway is active here.
Class: Metabolism > Lipid metabolism

## Reactions
* Palmitoyl-CoA => Hexadecanoic acid. Palmitoyl-CoA + H2O <=> CoA + Hexadecanoic acid (R01274, EC 3.1.2.20). Catalysed by acyl-CoA thioesterase II: M271_00725, M271_04840, M271_31170, M271_49325.
* Octadecanoyl-[acyl-carrier protein] => Oleoyl-[acyl-carrier protein]. Octadecanoyl-[acyl-carrier protein] + 2 Reduced ferredoxin + Oxygen + 2 H+ <=> Oleoyl-[acyl-carrier protein] + 2 Oxidized ferredoxin + 2 H2O (R03370, EC 1.14.19.2). Catalysed by acyl-[acyl-carrier protein] desaturase: M271_31985.
* Stearoyl-CoA => Oleoyl-CoA. Stearoyl-CoA + 2 Ferrocytochrome b5 + Oxygen + 2 H+ <=> Oleoyl-CoA + 2 Ferricytochrome b5 + 2 H2O (R02222, EC 1.14.19.1). Catalysed by stearoyl-CoA desaturase (Delta-9 desaturase): M271_19650.
* Palmitoyl-CoA => Palmitoleoyl-CoA. Palmitoyl-CoA + 2 Ferrocytochrome b5 + Oxygen + 2 H+ <=> Palmitoleoyl-CoA + 2 Ferricytochrome b5 + 2 H2O (R12173, EC 1.14.19.1). Catalysed by stearoyl-CoA desaturase (Delta-9 desaturase): M271_19650.
